Organism: Ananas comosus
Source: MapMan bin assignment (PLAZA 5.0)

Component GET3 (1):
LOC109727501

Component GET1 (1):
LOC109728937

GET4-GET5 scaffold subcomplex (2):
- LOC109710451 (small glutamine-rich tetratricopeptide repeat-containing protein)
- LOC109720636 (Golgi to ER traffic protein 4 homolog)

MapMan bin: Protein translocation > endoplasmic reticulum > GET post-translational insertion system
Identifier: 23.3.2
Parent bin: Protein translocation > endoplasmic reticulum
Child terms with annotated genes: Protein translocation > endoplasmic reticulum > GET post-translational insertion system > component GET3 (1); Protein translocation > endoplasmic reticulum > GET post-translational insertion system > component GET1 (1); Protein translocation > endoplasmic reticulum > GET post-translational insertion system > GET4-GET5 scaffold subcomplex (2)
